Organism: Aureobasidium subglaciale EXF-2481. Proteins placed by automatic annotation (unreviewed entries).

Sub-pathway: L-homoserine from L-aspartate
Step 2 of 3: aspartate-semialdehyde dehydrogenase (EC 1.2.1.11). Genes: AUEXF2481DRAFT_47137 (A0A074Z8P2)
  L-aspartate 4-semialdehyde + phosphate + NADP(+) = 4-phospho-L-aspartate + NADPH + H(+) [RHEA:24284]
Step 3 of 3: homoserine dehydrogenase (EC 1.1.1.3). Genes: AUEXF2481DRAFT_48757 (A0A074XY49)
  L-homoserine + NADP(+) = L-aspartate 4-semialdehyde + NADPH + H(+) [RHEA:15761]

Not placed at a step:
Other members. Genes: AUEXF2481DRAFT_60760 (A0A074ZPM9)

Pathway: L-methionine biosynthesis via de novo pathway (amino-acid biosynthesis) in Aureobasidium subglaciale EXF-2481.
